One subsystem of Path2Models BMID000000140898, a genome-scale metabolic model of Anabaena variabilis (strain ATCC 29413 / PCC 7937): 6 reactions and 7 genes.
The model assigns no subsystems; reactions are grouped by the KEGG pathway of their KEGG reaction, so a group may be only a fragment of its pathway. Arrows are two-way because the pipeline did not curate directions.

1. UDP-3-O-[(3R)-3-hydroxymyristoyl]-N-acetylglucosamine amidohydrolase, EC 3.5.1.108
   H2O + UDP-3-O-[(3R)-3-hydroxytetradecanoyl]-N-acetyl-alpha-D-glucosamine <-> UDP-3-O-[(3R)-3-hydroxytetradecanoyl]-D-glucosamine(1-) + acetate  (intracellular)
   Genes: Ava_0095 or MetaCyc_GCY3_95_MONOMER

2. (3R)-3-hydroxymyristoyl-[acyl-carrier protein]:UDP-3-O-[(3R)-3-hydroxymyristoyl]-alpha-D-glucosamine N-acetyltransferase, EC 2.3.1.191
   UDP-2,3-bis(3-hydroxytetradecanoyl)-D-glucosamine(2-) + holo-[acyl-carrier protein] <-> (3R)-3-Hydroxytetradecanoyl-[acyl-carrier protein] + UDP-3-O-[(3R)-3-hydroxytetradecanoyl]-D-glucosamine(1-)  (intracellular)
   Genes: Ava_0837

3. (R)-3-Hydroxytetradecanoly-[acyl-carrier-protein]:UDP-N-acetyl-glucosamine 3-O-(3-hydroxytetradecanoyl)transferase, EC 2.3.1.129
   UDP-3-O-[(3R)-3-hydroxytetradecanoyl]-N-acetyl-alpha-D-glucosamine + holo-[acyl-carrier protein] <-> (3R)-3-Hydroxytetradecanoyl-[acyl-carrier protein] + UDP-N-acetyl-alpha-D-glucosamine(2-)  (intracellular)
   Genes: Ava_0097

4. ATP:2,3,2',3'-tetrakis(3-hydroxytetradecanoyl)-D-glucosaminyl-beta-D-1,6-glucosaminyl-alpha-phosphate 4-O'-phosphotransferase, EC 2.7.1.130
   H(+) + lipid IVA(4-) + ADP <-> lipid A disaccharide + ATP  (intracellular)

5. UDP-2,3-bis(3-hydroxytetradecanoyl)glucosamine:2,3-bis-(3-hydroxytetradecanoyl)-alpha-D-glucosaminyl-1-phosphate 2,3-bis(3-hydroxytetradecanoyl)-glucosaminyltransferase, EC 2.4.1.182
   H(+) + lipid A disaccharide + UDP <-> UDP-2,3-bis(3-hydroxytetradecanoyl)-D-glucosamine(2-) + lipid X(2-)  (intracellular)
   Genes: Ava_0098 or Ava_1699 or MetaCyc_GCY3_98_MONOMER

6. UDP-2,3-bis[(3R)-3-hydroxymyristoyl]-alpha-D-glucosamine 2,3-bis[(3R)-3-hydroxymyristoyl]-beta-D-glucosaminyl 1-phosphate phosphohydrolase, EC 3.6.1.54
   2 H(+) + lipid X(2-) + UMP(2-) <-> UDP-2,3-bis(3-hydroxytetradecanoyl)-D-glucosamine(2-) + H2O  (intracellular)

Subsystem: Lipopolysaccharide biosynthesis